A KEGG organism pathway
Organism: Corynebacterium singulare (Prokaryotes > Bacteria > Actinomycetota > Corynebacterium)
The steps and any description are KEGG's general ones. This genome's genes are matched to them by orthology.

[Reactions]
* Nicotinate D-ribonucleotide <=> Deamino-NAD+. ATP + Nicotinate D-ribonucleotide <=> Diphosphate + Deamino-NAD+ (R03005, EC 2.7.7.18). Catalysed by nicotinate-nucleotide adenylyltransferase: nadD (CSING_10310).
* Deamino-NAD+ => NAD+. ATP + Deamino-NAD+ + Ammonia <=> AMP + Diphosphate + NAD+ (R00189, EC 6.3.1.5). Catalysed by NAD+ synthase: nadE (CSING_10935).
* Succinate semialdehyde => Succinate. Succinate semialdehyde + NAD+ + H2O <=> Succinate + NADH + H+ (R00713, EC 1.2.1.16). Catalysed by succinate-semialdehyde dehydrogenase / glutarate-semialdehyde dehydrogenase: ssdA1 (CSING_03520), ssdA2 (CSING_03600), gabD (CSING_13030), gabD2 (CSING_05265).
* Succinate semialdehyde => Succinate. Succinate semialdehyde + NADP+ + H2O <=> Succinate + NADPH + H+ (R00714, EC 1.2.1.16, 1.2.1.79). Catalysed by succinate-semialdehyde dehydrogenase / glutarate-semialdehyde dehydrogenase: ssdA1, ssdA2, gabD, gabD2.
* Nicotinate D-ribonucleotide <=> Nicotinate. Nicotinate D-ribonucleotide + Diphosphate + ADP + Orthophosphate <=> Nicotinate + 5-Phospho-alpha-D-ribose 1-diphosphate + ATP + H2O + H+ (R01724, EC 6.3.4.21). Catalysed by nicotinate phosphoribosyltransferase: pncB1 (CSING_10875).
* Nicotinate D-ribonucleotide => Nicotinate D-ribonucleoside. Nicotinate D-ribonucleotide + H2O <=> Nicotinate D-ribonucleoside + Orthophosphate (R03346, EC 3.1.3.5). Catalysed by 5'-nucleotidase: CSING_07710; 5'-nucleotidase: nagD (CSING_09640).
* Deamino-NAD+ => Nicotinate D-ribonucleotide. Deamino-NAD+ + H2O <=> AMP + Nicotinate D-ribonucleotide (R03004, EC 3.6.1.22). Catalysed by NAD+ diphosphatase: CSING_03900.
* Nicotinamide => Nicotinate. Nicotinamide + H2O <=> Nicotinate + Ammonia (R01268, EC 3.5.1.19). Catalysed by nicotinamidase/pyrazinamidase: pncA (CSING_09270).
* NAD+ => Nicotinamide D-ribonucleotide. NAD+ + H2O <=> AMP + Nicotinamide D-ribonucleotide (R00103, EC 3.6.1.22). Catalysed by NAD+ diphosphatase: CSING_03900.
* Nicotinamide D-ribonucleotide <=> NAD+. ATP + Nicotinamide D-ribonucleotide <=> Diphosphate + NAD+ (R00137, EC 2.7.7.18). Catalysed by nicotinate-nucleotide adenylyltransferase: nadD.
* NAD+ => NADP+. ATP + NAD+ <=> ADP + NADP+ (R00104, EC 2.7.1.23). Catalysed by NAD+ kinase: ppnK (CSING_07310).
* NAD+ => Nicotinamide. NAD+ + Histone N6-acetyl-L-lysine + H2O <=> Nicotinamide + Histone-L-lysine + O-Acetyl-ADP-ribose + H+ (R10633, EC 2.3.1.286). Catalysed by NAD-dependent protein deacetylase/lipoamidase: cobB (CSING_00560).
* NAD+ => Nicotinamide. NAD+ + Protein N6-acetyl-L-lysine + H2O <=> Nicotinamide + Protein lysine + O-Acetyl-ADP-ribose + H+ (R10634, EC 2.3.1.286). Catalysed by NAD-dependent protein deacetylase/lipoamidase: cobB.
* Nicotinamide D-ribonucleotide => Nicotinate D-ribonucleotide. Nicotinamide D-ribonucleotide + H2O <=> Nicotinate D-ribonucleotide + Ammonia (R02322, EC 3.5.1.42). Catalysed by nicotinamide-nucleotide amidase: cinA (CSING_08225).
* Nicotinamide D-ribonucleotide => Nicotinamide-beta-riboside. Nicotinamide D-ribonucleotide + H2O <=> Nicotinamide-beta-riboside + Orthophosphate (R02323, EC 3.1.3.5). Catalysed by 5'-nucleotidase: CSING_07710; 5'-nucleotidase: nagD.

The pathway described above: Nicotinate and nicotinamide metabolism - Corynebacterium singulare
KEGG pathway csx00760
Class: Metabolism > Metabolism of cofactors and vitamins
